Organism: Kitasatospora gansuensis. Proteins placed by automatic annotation (unreviewed entries).

Member: beta-ketoacyl-[acyl-carrier-protein] synthase III (EC 2.3.1.180). Genes: fabH (F4556_004140, A0A7W7SDU2), fabH (F4556_005123, A0A7W7WJW3)
  malonyl-[ACP] + acetyl-CoA + H(+) = 3-oxobutanoyl-[ACP] + CO2 + CoA [RHEA:12080]
Member: 3-oxoacyl-[acyl-carrier-protein] reductase (EC 1.1.1.100). Genes: F4556_001748 (A0A7W7WGL9)
  a (3R)-hydroxyacyl-[ACP] + NADP(+) = a 3-oxoacyl-[ACP] + NADPH + H(+) [RHEA:17397]
Member: beta-ketoacyl-[acyl-carrier-protein] synthase I (EC 2.3.1.41); beta-ketoacyl-[acyl-carrier-protein] synthase II (EC 2.3.1.179). Genes: F4556_005121 (A0A7W7SHU8)
  a fatty acyl-[ACP] + malonyl-[ACP] + H(+) = a 3-oxoacyl-[ACP] + holo-[ACP] + CO2 [RHEA:22836]
  (9Z)-hexadecenoyl-[ACP] + malonyl-[ACP] + H(+) = 3-oxo-(11Z)-octadecenoyl-[ACP] + holo-[ACP] + CO2 [RHEA:55040]
Other members. Genes: F4556_005626 (A0A7W7SGK8), acpP (F4556_005122, A0A7W7WJ83)

Pathway: fatty acid biosynthesis (lipid metabolism) in Kitasatospora gansuensis.
